Organism: Riemerella anatipestifer RA-CH-1, genome GCF_000295655.1 (Bacteroidota); 3 of 8 orthologous groups of one pathway present.

- CysJ, Sulfite reductase alpha subunit (flavoprotein) (COG0369; EC 1.8.1.2): B739_RS00825 (WP_041320389.1, 727 aa)
- CysE, Serine acetyltransferase (COG1045; EC 2.3.1.30): B739_RS01115 (WP_014937318.1, 279 aa), B739_RS05000 (WP_014937976.1, 183 aa), B739_RS05590 (WP_014938082.1, 200 aa)
- CysK, Cysteine synthase (COG0031; EC 2.5.1.47): B739_RS01110 (WP_014937317.1, 303 aa), B739_RS07620 (WP_014938450.1, 345 aa)
Not found in this genome: CysN (COG2895), MET3 (COG2046), CysC (COG0529), CysH (COG0175), CysI (COG0155)

Pathway or system: Cysteine biosynthesis.
